Organism: Halosegnis rubeus. Proteins placed by automatic annotation (unreviewed entries).

Sub-pathway: L-leucine from 3-methyl-2-oxobutanoate
Step 2 of 4: 3-isopropylmalate dehydratase (EC 4.2.1.33). Genes: leuD (DM867_12715, A0A5N5U1W7), leuC (DM867_12720, A0A5N5U8X5)
  (2R,3S)-3-isopropylmalate = (2S)-2-isopropylmalate [RHEA:32287]
Step 4 of 4: branched-chain-amino-acid transaminase (EC 2.6.1.42). Genes: ilvE (DM867_12335, A0A5N5U1W0)
  L-valine + 2-oxoglutarate = 3-methyl-2-oxobutanoate + L-glutamate [RHEA:24813]
  L-leucine + 2-oxoglutarate = 4-methyl-2-oxopentanoate + L-glutamate [RHEA:18321]
  L-isoleucine + 2-oxoglutarate = (S)-3-methyl-2-oxopentanoate + L-glutamate [RHEA:24801]

Pathway: L-leucine biosynthesis (amino-acid biosynthesis) in Halosegnis rubeus.
